Path2Models BMID000000142767: One carbon pool by folate
Organism: Burkholderia phenoliruptrix BR3459a
24 reactions and 16 genes.
The model assigns no subsystems; reactions are grouped by the KEGG pathway of their KEGG reaction, so a group may be only a fragment of its pathway. Arrows are two-way because the pipeline did not curate directions.

reaction | equation | compartment | EC | gene rule | PMID
MNXR5095_i: 5,10-Methylenetetrahydrofolate:dUMP C-methyltransferase | (6R)-5,10-methylenetetrahydrofolate + dUMP <-> dTMP + dihydrofolate(2-) | intracellular | 2.1.1.45 | BUPH_03163 | -
MNXR14705_i: 5,6,7,8-tetrahydrofolate:NAD+ oxidoreductase | H(+) + NADH(2-) + dihydrofolate(2-) <-> (6S)-5,6,7,8-tetrahydrofolate + NAD(+) | intracellular | 1.5.1.3 | BUPH_03166 | -
MNXR14999_i: dihydrofolate:NAD+ oxidoreductase | H(+) + NADH(2-) + folate <-> dihydrofolate(2-) + NAD(+) | intracellular | 1.5.1.3 | BUPH_03166 | -
MNXR1561_i: 5,6,7,8-tetrahydrofolate:NADP+ oxidoreductase | H(+) + dihydrofolate(2-) + NADPH <-> NADP(+) + (6S)-5,6,7,8-tetrahydrofolate | intracellular | 1.5.1.3 | BUPH_03166 | -
MNXR2269_i: dihydrofolate:NADP+ oxidoreductase | H(+) + NADPH + folate <-> dihydrofolate(2-) + NADP(+) | intracellular | 1.5.1.3 | BUPH_03166 | -
MNXR3645_i: 5-methyltetrahydrofolate:NADP+ oxidoreductase | H(+) + (6R)-5,10-methylenetetrahydrofolate + NADPH <-> 5-methyltetrahydrofolate(2-) + NADP(+) | intracellular | 1.5.1.20, 1.7.99.5 | BUPH_03710 | -
MNXR3495_i: 5-Methyltetrahydrofolate:L-homocysteine S-methyltransferase | L-methionine zwitterion + (6S)-5,6,7,8-tetrahydrofolate <-> homocysteine zwitterion + 5-methyltetrahydrofolate(2-) | intracellular | 2.1.1.13, 2.1.1.14 | BUPH_04102 or BUPH_04103 | -
MNXR3644_i: 5-methyltetrahydrofolate:NAD+ oxidoreductase | H(+) + NADH(2-) + (6R)-5,10-methylenetetrahydrofolate <-> 5-methyltetrahydrofolate(2-) + NAD(+) | intracellular | 1.5.1.20 | BUPH_03710 | -
MNXR8683_i: 5-methyltetrahydrofolate:ferredoxin oxidoreductase | 2 H(+) + 2 reduced ferredoxin + (6R)-5,10-methylenetetrahydrofolate <-> 2 oxidized ferredoxin + 5-methyltetrahydrofolate(2-) | intracellular | 1.5.7.1 | BUPH_03710 | -
MNXR14706_i: 5,6,7,8-tetrahydrofolate:NAD+ oxidoreductase | 2 H(+) + 2 NADH(2-) + folate <-> (6S)-5,6,7,8-tetrahydrofolate + 2 NAD(+) | intracellular | 1.5.1.3 | BUPH_03166 | -
MNXR3643_i: 5,10-methylenetetrahydrofolate:NAD+ oxidoreductase | (6R)-5,10-methylenetetrahydrofolate + NAD(+) <-> NADH(2-) + (6R)-5,10-methenyltetrahydrofolate | intracellular | 1.5.1.15, 1.5.1.5 | BUPH_02884 | -
MNXR15637_i: R04326 | H2O + N(1)-(5-phospho-D-ribosyl)glycinamide(1-) + (6R)-5,10-methenyltetrahydrofolate <-> 2 H(+) + N(2)-formyl-N(1)-(5-phospho-D-ribosyl)glycinamide(2-) + (6S)-5,6,7,8-tetrahydrofolate | intracellular | 2.1.2.2 | BUPH_03340 or BUPH_05232 | -
MNXR2551_i: 10-Formyltetrahydrofolate:5'-phosphoribosylglycinamide formyltransferase | H(+) + N(2)-formyl-N(1)-(5-phospho-D-ribosyl)glycinamide(2-) + (6S)-5,6,7,8-tetrahydrofolate <-> 10-formyltetrahydrofolate(2-) + N(1)-(5-phospho-D-ribosyl)glycinamide(1-) | intracellular | 2.1.2.2 | BUPH_03340 or BUPH_05232 or BUPH_03513 | -
MNXR588_i: 10-Formyltetrahydrofolate:5'-phosphoribosyl-5-amino-4-imidazolecarboxamide formyltransferase | 10-formyltetrahydrofolate(2-) + 5-amino-1-(5-phospho-D-ribosyl)imidazole-4-carboxamide(2-) <-> 5-formamido-1-(5-phospho-D-ribosyl)imidazole-4-carboxamide(2-) + (6S)-5,6,7,8-tetrahydrofolate | intracellular | 2.1.2.3 | BUPH_03513 or BUPH_03340 or BUPH_05232 | -
MNXR2619_i: 5,10-Methylenetetrahydrofolate:glycine hydroxymethyltransferase | (6R)-5,10-methylenetetrahydrofolate + H2O + glycine <-> L-serine + (6S)-5,6,7,8-tetrahydrofolate | intracellular | 2.1.2.1 | BUPH_00029 or BUPH_04362 or BUPH_03824 | -
MNXR55550_i: S-aminomethyldihydrolipoylprotein:(6S)-tetrahydrofolate aminomethyltransferase (ammonia-forming) | NH4(+) + dihydrolipoylprotein + (6R)-5,10-methylenetetrahydrofolate <-> (6S)-5,6,7,8-tetrahydrofolate + S(8)-aminomethyldihydrolipoylprotein | intracellular | 2.1.2.10 | BUPH_03824 or BUPH_00029 or BUPH_04362 | -
MNXR2317_i: 10-Formyltetrahydrofolate amidohydrolase | H2O + 10-formyltetrahydrofolate(2-) <-> H(+) + formate + (6S)-5,6,7,8-tetrahydrofolate | intracellular | 3.5.1.10 | BUPH_00039 or BUPH_04219 | -
MNXR2319_i: Formate:tetrahydrofolate ligase (ADP-forming) | ATP + formate + (6S)-5,6,7,8-tetrahydrofolate <-> 10-formyltetrahydrofolate(2-) + ADP + phosphate | intracellular | 3.5.4.9, 6.3.4.3 | BUPH_03340 or BUPH_03513 or BUPH_05232 | -
MNXR3641_i: 5,10-Methenyltetrahydrofolate 5-hydrolase (decyclizing) | H2O + (6R)-5,10-methenyltetrahydrofolate <-> H(+) + 10-formyltetrahydrofolate(2-) | intracellular | 3.5.4.9, 6.3.4.3 | BUPH_02884 | -
MNXR55425_i: 10-Formyltetrahydrofolate:L-methionyl-tRNA N-formyltransferase | (6S)-5,6,7,8-tetrahydrofolate + N-formylmethionyl-tRNA(fMet) <-> 10-formyltetrahydrofolate(2-) + Met-tRNA(Met) | intracellular | 2.1.2.9 | BUPH_02309 or BUPH_03957 | -
MNXR14707_i: 5,6,7,8-tetrahydrofolate:NADP+ oxidoreductase | 2 H(+) + 2 NADPH + folate <-> 2 NADP(+) + (6S)-5,6,7,8-tetrahydrofolate | intracellular | 1.5.1.3 | BUPH_03166 | -
MNXR3642_i: 5,10-methylenetetrahydrofolate:NADP+ oxidoreductase | (6R)-5,10-methylenetetrahydrofolate + NADP(+) <-> (6R)-5,10-methenyltetrahydrofolate + NADPH | intracellular | 1.5.1.5 | BUPH_02884 | -
MNXR55428_i: S-Aminomethyldihydrolipoylprotein:(6S)-tetrahydrofolate aminomethyltransferase (ammonia-forming) | H2O + (6R)-5,10-methenyltetrahydrofolate <-> H(+) + 5-Formyltetrahydrofolate | intracellular | 2.1.2.10 | BUPH_03824 | -
MNXR14750_i: 5,10-Methylenetetrahydrofolate:D-alanine 2-hydroxymethyltransferase | D-alanine zwitterion + (6R)-5,10-methylenetetrahydrofolate + H2O <-> 2-methylserine zwitterion + (6S)-5,6,7,8-tetrahydrofolate | intracellular | 2.1.2.7 | BUPH_00029 or BUPH_03824 or BUPH_04362 | -

Genes: BUPH_03340, BUPH_05232, BUPH_03513, BUPH_03163, BUPH_00029, BUPH_04362, BUPH_03824, BUPH_04102, BUPH_04103, BUPH_00039, BUPH_04219, BUPH_03166, BUPH_03710, BUPH_02884, BUPH_02309, BUPH_03957